ecModel_batch_improved (Yeast-Species-GEMs, ec_Lachancea_thermotolerans_GEM): N-Glycan biosynthesis
Organism: Lachancea thermotolerans
3 reactions and 3 genes.

reaction | equation | compartment | EC | gene rule | PMID
r_0228: beta-1,4 mannosyltransferase | GDP-alpha-D-mannose + N,N'-diacetylchitobiosyldiphosphodolichol → beta-D-mannosyldiacetylchitobiosyldiphosphodolichol + GDP | cytoplasm | 2.4.1.142 | C5DL74_LACTC | -
r_0360: dolichol kinase | CTP + dolichol → CDP + dolichyl phosphate + H+ | cytoplasm | 2.7.1.108 | C5DGS1_LACTC | -
r_0361No1: dolichyl-phosphate D-mannosyltransferase (No1) | dolichyl phosphate [cytoplasm] + GDP-alpha-D-mannose [cytoplasm] + 3.9179e-06 prot_C5DB96 [cytoplasm] → dolichyl D-mannosyl phosphate [endoplasmic reticulum] + GDP [cytoplasm] | several | - | C5DB96_LACTC | -

Genes: C5DL74_LACTC, C5DGS1_LACTC, C5DB96_LACTC